N(7)-methylguanine-tRNA biosynthesis in Tatumella morbirosei

Class: tRNA modification. Proteins placed by automatic annotation (unreviewed entries).

Member: tRNA (guanine(46)-N(7))-methyltransferase (EC 2.1.1.33). Genes: trmB (HA49_06410, A0A095TEE9)
  guanosine(46) in tRNA + S-adenosyl-L-methionine = N(7)-methylguanosine(46) in tRNA + S-adenosyl-L-homocysteine [RHEA:42708]
